# Neuroactive ligand signaling - Linepithema humile (Argentine ant)
KEGG pathway lhu04082
Organism: Linepithema humile (Argentine ant) (Eukaryotes > Animals > Insects > Hymenoptera)
Genes are placed on KEGG's reference pathway by orthology. The organism may not use every step.
Class: Environmental Information Processing > Signaling molecules and interaction

Neuroactive ligand signaling is a process where receptors and ligands on the cell membrane initiate intracellular signaling pathways. It plays a crucial role in the development of various brain disorders.

## Interactions and regulation (reference wiring, genes placed by orthology)
Galphaq activates Plc21C/105670772 [PLCB]/105674793 [PLCB].
Plc21C/105670772 [PLCB]/105674793 [PLCB] is linked to Pkc53E via Diacylglycerol.
L-Glutamate is linked to mGluR/105667909 [GRM8], Nmdar1/Nmdar2/105675220 [GRIN3A], GluRIB and Eaat2 group (Eaat2, 105671553 [SLC1A1], 105669065 [SLC1A2], 105668970 [SLC1A3]) (relation type not given).
mGluR/105667909 [GRM8] activates Gbeta5 group (Gbeta5, Galphai, Galphao, Gbeta13F, Ggamma30A, Ggamma1).
Gbeta5 group inhibits Adcy2 group (Adcy2, Ac3, Adcy8, Ac13E, 105679715 [ADCY5]).
Calcium cation/Sodium cation is linked to Nmdar1/Nmdar2/105675220 [GRIN3A] (relation type not given).
Sodium cation is linked to GluRIB (relation type not given).
Galphas activates Adcy2 group.
Adcy2 group is linked to 105670769 [PKA]/105679159 [PKA] via 3',5'-Cyclic AMP.
L-Adrenaline/L-Noradrenaline is linked to Vmat/105672496 [SLC18A1_2] (relation type not given).
L-Glutamate is linked to VGlut (relation type not given).
Histamine is linked to Vmat/105672496 [SLC18A1_2] (relation type not given).
4-Aminobutanoate is linked to GABA-B-R3/GABA-B-R1/GABA-B-R2, Grd group (Grd, Lcch3, Rdl, 105667715 [GABRA]) and Gat-a/Gat-1B/105675185 [SLC6A1] (relation type not given).
GABA-B-R3/GABA-B-R1/GABA-B-R2 activates Gbeta5 group.
Glycine is linked to alka and 105670319 [SLC6A5_9]/105670356 [SLC6A5_9] (relation type not given).
Cl- is linked to alka (relation type not given).
4-Aminobutanoate is linked to VGAT (relation type not given).
Acetylcholine is linked to mAChR-B/mAChR-A/105674017 [CHRM3] (relation type not given).
mAChR-B/mAChR-A/105674017 [CHRM3] activates Galphaq.
Glycine is linked to VGAT (relation type not given).
Adenosine is linked to 105671009 [ADORA2A] (relation type not given).
105671009 [ADORA2A] activates Gbeta5 group.
105676546 [ACHE]/105676776 [ACHE] is linked to ChAT via Choline.
ChAT is linked to VAChT via Acetylcholine.
ATP is linked to MFS18 (relation type not given).
Dopamine is linked to Dop1, Dop2R and DAT (relation type not given).
Dop1 activates Galphaq.
Dop2R activates Gbeta5 group.
Gbeta5 group inhibits 105679715 [ADCY5].
Galphas activates 105679715 [ADCY5].
105679715 [ADCY5] is linked to 105670769 [PKA]/105679159 [PKA] via 3',5'-Cyclic AMP.
Dopamine is linked to Vmat/105672496 [SLC18A1_2] (relation type not given).
Serotonin is linked to 5-HT2A, 5-HT7 and 5-HT1 (relation type not given).
5-HT1 activates Gbeta5 group.
5-HT7 activates Galphas.
5-HT2A activates Galphaq.
105677092 [TACR3]/105677265 [TACR3] activates Galphaq.
Serotonin is linked to Vmat/105672496 [SLC18A1_2] (relation type not given).

## Genes
Galphaq (105678955): guanine nucleotide-binding protein G(q) subunit alpha isoform X2 [K04634]
105670772: 1-phosphatidylinositol 4,5-bisphosphate phosphodiesterase-like [K05858; EC 3.1.4.11]
Plc21C (105671798): 1-phosphatidylinositol 4,5-bisphosphate phosphodiesterase classes I and II isoform X1 [K05858; EC 3.1.4.11]
105674793: 1-phosphatidylinositol 4,5-bisphosphate phosphodiesterase isoform X1 [K05858; EC 3.1.4.11]
Pkc53E (105673816): protein kinase C, brain isozyme isoform X1 [K02677; EC 2.7.11.13]
Galphas (105677705): guanine nucleotide-binding protein G(s) subunit alpha [K04632]
Adcy2 (105670932): adenylate cyclase type 2 isoform X1 [K08042; EC 4.6.1.1]
Ac3 (105678451): adenylate cyclase type 3 isoform X1 [K08043; EC 4.6.1.1]
105679715: adenylate cyclase type 6 isoform X1 [K08045; EC 4.6.1.1]
Adcy8 (105672367): adenylyl cyclase 78C isoform X1 [K08048; EC 4.6.1.1]
Ac13E (105677518): adenylate cyclase type 9 isoform X1 [K08049; EC 4.6.1.1]
105670769: cAMP-dependent protein kinase catalytic subunit 1 [K04345; EC 2.7.11.11]
105679159: cAMP-dependent protein kinase catalytic subunit beta-like [K04345; EC 2.7.11.11]
mGluR (105676744): metabotropic glutamate receptor [K04606]
105667909: metabotropic glutamate receptor 8-like isoform X1 [K04610]
Galphai (105676136): guanine nucleotide-binding protein G(i) subunit alpha [K04630]
Galphao (105678675): guanine nucleotide-binding protein G(o) subunit alpha [K04534]
Gbeta13F (105669814): guanine nucleotide-binding protein G(I)/G(S)/G(T) subunit beta-1 [K04536]
Gbeta5 (105673669): guanine nucleotide-binding protein subunit beta-5 [K04539]
Ggamma1 (105668664): guanine nucleotide-binding protein subunit gamma-1 [K04347]
Ggamma30A (105677458): guanine nucleotide-binding protein subunit gamma-e [K04547]
Nmdar1 (105668471): glutamate [NMDA] receptor subunit 1 [K05208]
Nmdar2 (105670141): glutamate receptor ionotropic, NMDA 2B isoform X1 [K05210]
105675220: uncharacterized protein isoform X1 [K05213]
GluRIB (105678066): glutamate receptor 1 isoform X2 [K05199]
105671553: excitatory amino acid transporter 3 isoform X1 [K05612]
105669065: excitatory amino acid transporter-like [K05613]
Eaat2 (105672173): excitatory amino acid transporter isoform X1 [K05613]
105668970: excitatory amino acid transporter 1-like isoform X2 [K05614]
VGlut (105673316): vesicular glutamate transporter 1 [K12302]
GABA-B-R3 (105672169): uncharacterized protein GABA-B-R3 isoform X1 [K04615]
GABA-B-R1 (105673284): gamma-aminobutyric acid type B receptor subunit 1 isoform X1 [K04615]
GABA-B-R2 (105678575): gamma-aminobutyric acid type B receptor subunit 2 isoform X2 [K04615]
105667715: gamma-aminobutyric acid receptor alpha-like isoform X2 [K05175]
Grd (105673535): gamma-aminobutyric acid receptor alpha-like isoform X1 [K05175]
Lcch3 (105667704): gamma-aminobutyric acid receptor subunit beta-like [K05181]
Rdl (105678045): gamma-aminobutyric acid receptor subunit beta isoform X1 [K05181]
Gat-a (105667915): sodium- and chloride-dependent GABA transporter 1-like [K05034]
105675185: sodium- and chloride-dependent GABA transporter 1-like [K05034]
Gat-1B (105678339): sodium- and chloride-dependent GABA transporter 1 [K05034]
VGAT (105673198): vesicular inhibitory amino acid transporter [K15015]
alka (105677919): glycine receptor subunit alphaZ1 isoform X1 [K05195]
105670319: sodium- and chloride-dependent glycine transporter 1 [K05038]
105670356: sodium-dependent nutrient amino acid transporter 1-like isoform X1 [K05038]
105674017: G-protein coupled receptor moody [K04131]
mAChR-B (105677091): muscarinic acetylcholine receptor gar-2 [K04131]
mAChR-A (136999951): muscarinic acetylcholine receptor DM1 isoform X1 [K04131]
105676546: acetylcholinesterase-like [K01049; EC 3.1.1.7]
105676776: acetylcholinesterase-like [K01049; EC 3.1.1.7]
ChT (105672716): high-affinity choline transporter 1 [K14387]
105674360: high-affinity choline transporter 1 isoform X1 [K14387]
ChAT (105672719): choline O-acetyltransferase isoform X1 [K00623; EC 2.3.1.6]
VAChT (105672718): vesicular acetylcholine transporter [K14636]
Dop1 (105672441): dopamine receptor 1 isoform X2 [K04144]
Dop2R (105671766): dopamine D2-like receptor isoform X1 [K04145]
DAT (105677423): sodium-dependent dopamine transporter isoform X1 [K05036]
Vmat (105671175): synaptic vesicular amine transporter isoform X1 [K08155]
105672496: synaptic vesicular amine transporter-like [K08155]
5-HT2A (105674944): 5-hydroxytryptamine receptor 2C isoform X1 [K04157]
5-HT7 (105667820): 5-hydroxytryptamine receptor 1 isoform X2 [K04163]
5-HT1 (105674883): 5-hydroxytryptamine receptor-like [K04153]
105671009: adenosine receptor A2b-like isoform X1 [K04266]
MFS18 (105668830): voltage-gated purine nucleotide uniporter SLC17A9 [K12303]
105677092: tachykinin-like peptides receptor 86C [K04224]
105677265: tachykinin-like peptides receptor 99D isoform X1 [K04224]
